# Redox homeostasis > ascorbate-based redox regulation > ascorbate metabolism > L-galactose biosynthesis pathway > phosphomannomutase (PMM)

Organism: Avicennia marina
Source: MapMan bin assignment (PLAZA 5.0)

Genes assigned to this bin (2):
- MSTRG.28213
- MSTRG.4868

Identifier: 10.5.6.1.2
Parent bin: Redox homeostasis > ascorbate-based redox regulation > ascorbate metabolism > L-galactose biosynthesis pathway
